# External stimuli response > light > UV-A/blue light > PLP-mediated photoperception

Organism: Trifolium pratense
Source: MapMan bin assignment (PLAZA 5.0)

External stimuli response > light > UV-A/blue light > PLP-mediated photoperception > photoreceptor (PLP) (1):
TPR.G13765

Identifier: 26.1.2.4
Parent bin: External stimuli response > light > UV-A/blue light
Child terms with annotated genes: External stimuli response > light > UV-A/blue light > PLP-mediated photoperception > photoreceptor (PLP) (1)
